# DNA replication - Microbacterium esteraromaticum
KEGG pathway mest03030
Organism: Microbacterium esteraromaticum (Prokaryotes > Bacteria > Actinomycetota > Microbacterium)
Derived from the reference map by orthology, which does not show that the pathway is active here.
Class: Genetic Information Processing > Replication and repair

Genes
* PTQ19_04560: 3'-5' exonuclease [K02342; EC 2.7.7.7]
* PTQ19_08540: exonuclease domain-containing protein [K02342; EC 2.7.7.7]
* PTQ19_15055: exonuclease domain-containing protein [K02342; EC 2.7.7.7]
* dnaE (PTQ19_09370): DNA polymerase III subunit alpha [K02337; EC 2.7.7.7]
* PTQ19_12215: DNA polymerase III subunit gamma and tau [K02343; EC 2.7.7.7]
* PTQ19_11740: DNA polymerase III subunit delta' [K02341; EC 2.7.7.7]
* PTQ19_08890: DNA polymerase III subunit delta [K02340; EC 2.7.7.7]
* dnaN (PTQ19_00010): DNA polymerase III subunit beta [K02338; EC 2.7.7.7]
* dnaB (PTQ19_15095): replicative DNA helicase [K02314; EC 5.6.2.3]
* dnaG (PTQ19_08750): DNA primase [K02316; EC 2.7.7.101]
* ssb (PTQ19_00740): single-stranded DNA-binding protein [K03111]
* PTQ19_07065: single-stranded DNA-binding protein [K03111]
* PTQ19_08525: single-stranded DNA-binding protein [K03111]
* PTQ19_10220: single-stranded DNA-binding protein [K03111]
* PTQ19_15125: single-stranded DNA-binding protein [K03111]
* PTQ19_06735: ribonuclease HII [K03470; EC 3.1.26.4]
* polA (PTQ19_07615): DNA polymerase I [K02335; EC 2.7.7.7]
* ligA (PTQ19_06875): NAD-dependent DNA ligase LigA [K01972; EC 6.5.1.2]
